Benzoate degradation - Duganella dendranthematis
KEGG pathway dug00362
Organism: Duganella dendranthematis (Prokaryotes > Bacteria > Betaproteobacteria > Duganella)
Derived from the reference map by orthology, which does not show that the pathway is active here.
Class: Metabolism > Xenobiotics biodegradation and metabolism

## Reactions
- Cyclohexane-1-carboxylate => trans-4-Hydroxycyclohexanecarboxylate. Cyclohexane-1-carboxylate + 2 Reduced ferredoxin + Oxygen + 2 H+ <=> trans-4-Hydroxycyclohexanecarboxylate + 2 Oxidized ferredoxin + H2O (R13327, EC 1.14.15.40). Catalysed by ferredoxin, 2Fe-2S: fdx (HH213_02000).
- 2-Hydroxymuconate <=> gamma-Oxalocrotonate (R03966, EC 5.3.2.6). Catalysed by 4-oxalocrotonate tautomerase: HH213_22680, HH213_22705.
- 3-Oxoadipyl-CoA => Succinyl-CoA + Acetyl-CoA. Succinyl-CoA + Acetyl-CoA <=> CoA + 3-Oxoadipyl-CoA (R00829, EC 2.3.1.16, 2.3.1.174). Catalysed by acetyl-CoA acyltransferase: HH213_13825, HH213_23180, HH213_25390; 3-oxoadipyl-CoA thiolase: pcaF (HH213_07015).
- 2-Carboxy-2,5-dihydro-5-oxofuran-2-acetate <=> 2-Oxo-2,3-dihydrofuran-5-acetate. 2-Carboxy-2,5-dihydro-5-oxofuran-2-acetate <=> 2-Oxo-2,3-dihydrofuran-5-acetate + CO2 (R03470, EC 4.1.1.44). Catalysed by 4-carboxymuconolactone decarboxylase: HH213_07120, HH213_15155, HH213_17075.
- Parapyruvate => Pyruvate. Parapyruvate <=> 2 Pyruvate (R00008, EC 4.1.3.17). Catalysed by 4-hydroxy-4-methyl-2-oxoglutarate aldolase: ligK (HH213_29550).
- Pimeloyl-CoA => 6-Carboxyhex-2-enoyl-CoA. Pimeloyl-CoA + NAD+ <=> 6-Carboxyhex-2-enoyl-CoA + NADH + H+ (R05311, EC 1.3.1.62). Catalysed by pimeloyl-CoA dehydrogenase large subunit: HH213_23940; pimeloyl-CoA dehydrogenase small subunit: HH213_23945.
- 3-Hydroxypimeloyl-CoA => 3-Oxopimeloyl-CoA. 3-Hydroxypimeloyl-CoA + NAD+ <=> 3-Oxopimeloyl-CoA + NADH + H+ (R05305, EC 1.1.1.35). Catalysed by 3-hydroxyacyl-CoA dehydrogenase: HH213_13820, HH213_25360.
- 3-Oxopimeloyl-CoA => Glutaryl-CoA. 3-Oxopimeloyl-CoA + CoA <=> Glutaryl-CoA + Acetyl-CoA (R05586, EC 2.3.1.16). Catalysed by acetyl-CoA acyltransferase: HH213_13825, HH213_23180, HH213_25390.
- Glutaryl-CoA => Crotonoyl-CoA. Glutaryl-CoA + Electron-transferring flavoprotein <=> Crotonoyl-CoA + Reduced electron-transferring flavoprotein + CO2 (R02488, EC 1.3.8.6). Catalysed by glutaryl-CoA dehydrogenase: HH213_07685.
- (S)-3-Hydroxybutanoyl-CoA => Acetoacetyl-CoA. (S)-3-Hydroxybutanoyl-CoA + NADP+ <=> Acetoacetyl-CoA + NADPH + H+ (R01976, EC 1.1.1.157). Catalysed by 3-hydroxybutyryl-CoA dehydrogenase: paaC (HH213_07030).
- Acetoacetyl-CoA => Acetyl-CoA. 2 Acetyl-CoA <=> CoA + Acetoacetyl-CoA (R00238, EC 2.3.1.16, 2.3.1.9). Catalysed by acetyl-CoA C-acetyltransferase: HH213_25390, HH213_10480, HH213_11850, HH213_24690; acetyl-CoA acyltransferase: HH213_13825, HH213_23180, HH213_25390.
- Glutaconyl-1-CoA => Crotonoyl-CoA. Glutaconyl-1-CoA <=> Crotonoyl-CoA + CO2 (R03028, EC 1.3.8.6, 7.2.4.5). Catalysed by glutaconyl-CoA/methylmalonyl-CoA decarboxylase subunit gamma: HH213_07215.
- (1E)-4-Oxobut-1-ene-1,2,4-tricarboxylate => 4-Carboxy-4-hydroxy-2-oxoadipate. 4-Carboxy-4-hydroxy-2-oxoadipate <=> (1E)-4-Oxobut-1-ene-1,2,4-tricarboxylate + H2O (R04478, EC 4.2.1.83). Catalysed by 4-oxalmesaconate hydratase: HH213_15605, HH213_29555.
- 4-Carboxy-4-hydroxy-2-oxoadipate <=> Oxaloacetate + Pyruvate (R00350, EC 4.1.3.17). Catalysed by 4-hydroxy-4-methyl-2-oxoglutarate aldolase: ligK.
- (1E)-4-Oxobut-1-ene-1,2,4-tricarboxylate <=> (1E,3E)-4-Hydroxybuta-1,3-diene-1,2,4-tricarboxylate (R07839, EC 5.3.2.8). Catalysed by 4-oxalomesaconate tautomerase: HH213_29560.
